Organism: Avicennia marina
Source: MapMan bin assignment (PLAZA 5.0)

Genes assigned to this bin (1):
- MSTRG.4694

MapMan bin: Amino acid metabolism > biosynthesis > glutamate family > glutamate-derived amino acids > ornithine > N2-acetylornithine aminotransferase
Identifier: 4.1.1.1.1.4
Parent bin: Amino acid metabolism > biosynthesis > glutamate family > glutamate-derived amino acids > ornithine
